DUMP biosynthesis in Microcella putealis

Class: Pyrimidine metabolism. Proteins placed by automatic annotation (unreviewed entries).

Sub-pathway: dUMP from dCTP
Step 1 of 1: dCTP deaminase (dUMP-forming) (EC 3.5.4.30). Genes: dcd (EV141_1645, A0A4Q7LPG0)
  dCTP + 2 H2O = dUMP + NH4(+) + diphosphate [RHEA:19205]

Sub-pathway: dUMP from dCTP (dUTP route)
Step 2 of 2: dUTP diphosphatase (EC 3.6.1.23). Genes: dut (EV141_2287, A0A4V2EW03)
  dUTP + H2O = dUMP + diphosphate + H(+) [RHEA:10248]
